Strigolactone signaling

Organism: Oryza nivara
Source: Plant Reactome R-ONI-5654828; GO: response to strigolactone (GO:1902347)

Inferred computationally, by protein orthology, from the curated rice pathway; names of forms and residue numbers follow that pathway's proteins.

Part of: Hormone signaling, transport, and metabolism; Shoot gravitropism: development, growth, and architecture of shoot in response to gravity
Child pathways:
- Strigolactone biosynthesis

Steps (the source gives no order; links and order are inferred where one step's product is used by another):

Reaction 1: DWARF3 (D3) [nucleoplasm]->D53/D3 complex [nucleoplasm]
ONIVA10G02000 + ONIVA12G00250 → D53/D3 complex
Takes place in: nucleoplasm
Where:
  D53/D3 complex = complex of ONIVA10G02000, ONIVA12G00250
Follows, from another pathway: Expression of DWARF3 (in Strigolactone-mediated axillary bud dormancy and suppression of tillering)
Next: step 2, step 4

Reaction 2: Formation of D53 repressor complex
D53/D3 complex + TPL/TPR → D3/D53/TPR:TPL complex
Takes place in: nucleoplasm
Where:
  TPL/TPR = any of ONIVA01G12160, ONIVA08G03760, ONIVA03G11590
  D3/D53/TPR:TPL complex = complex of TPL/TPR, D53/D3 complex

Reaction 3: Strigolactone (SL) binds to its receptor D14
ONIVA03G07830 + strigolactone → Strigolactone D14 complex
Takes place in: nucleoplasm
Where:
  Strigolactone D14 complex = complex of strigolactone, ONIVA03G07830
Next: step 4

Reaction 4: Ubiquitination of D53 in response to SL availability.
Ubiquitination complex + ONIVA01G28510 + D53/D3 complex + Strigolactone D14 complex → D53/Ubiquitination complex
Takes place in: nucleoplasm
Where:
  D53/Ubiquitination complex = complex of ONIVA10G02000, ONIVA12G00250, Ubiquitination complex, ONIVA01G28510
Next: step 5

Reaction 5: proteosome mediated degradation of D53
D53/Ubiquitination complex → proteosome mediated degraded D53
Takes place in: nucleoplasm

Reaction 6: Transcription of IPA1
Outputs: ONIVA08G22610
Takes place in: nucleoplasm
Inhibited by: ONIVA12G00250

Members (sub-pathways included) (14): ONIVA01G07410, ONIVA01G12160, ONIVA01G28510, ONIVA01G31770, ONIVA01G35020, ONIVA03G07830, ONIVA03G11590, ONIVA04G19120, ONIVA08G03760, ONIVA08G22610, ONIVA10G02000, ONIVA11G03370, ONIVA11G18010, ONIVA12G00250